# A0A8I5ZQ79
Organism: Rattus norvegicus (translated from human by orthology)
Modification: phosphorylation
Evidence: text mining, prediction, high-throughput screens or automatic expansion of pathway diagrams; not curated as such by hand; the effect may be indirect

Proteins and sites reported downstream:
Ybx1: Ser100 [Sparser; PMID 31906126]